One subsystem of 1296.67 (emmamglass/ProbioticsAndWomensHealth), a genome-scale metabolic model of Mammaliicoccus sciuri: 10 reactions and 16 genes.
The model file names no subsystems; reactions are grouped by the subsystem or pathway that their identifiers have in BiGG, VMH, KEGG or MetaCyc, so a group may be only a fragment of its pathway.
Gene identifiers with a prefix, such as reh:H16_B1699, appear to be sequence matches in KEGG and can belong to other species.

1. primary_alcohol:NAD+ oxidoreductase, EC 1.1.1.1, 1.1.1.71
   1-Alcohol + NAD <=> RCHO + NADH + H+  (cytosol)
   Genes: reh:H16_B1699 or sca:SCA_2372 or rme:Rmet_4943 or efa:EF0111 or bsm:BSM4216_0410

2. Aldehyde:NAD+ oxidoreductase, EC 1.2.1.3, 1.2.1.5
   H2O + NAD + RCHO <=> Fatty acid + NADH + 2 H+  (cytosol)
   Genes: sscu:CEP64_02765 or sscu:CEP64_01055 or sscu:CEP64_03375 or sld:T261_0279

3. Acetyl-Coa C-Acyltransferase, Putative / 3-Ketoacyl-Coa Thiolase, Putative, EC 2.3.1.9
   2 Acetyl-CoA <=> CoA + Acetoacetyl-CoA  (cytosol)
   Genes: sscu:CEP64_08400 or sscu:CEP64_13565

4. Long-Chain-3-Hydroxyacyl-Coa Dehydrogenase, EC 1.1.1.211, 1.1.1.35
   (S)-3-Hydroxybutyryl-CoA + NAD <=> NADH + H+ + Acetoacetyl-CoA  (cytosol)
   Genes: sscu:CEP64_00195

5. Butanoyl-CoA:oxygen 2-oxidoreductase, EC 1.3.3.6, 1.3.8.1, 1.3.99.-
   FAD + Butyryl-CoA <=> Crotonyl-CoA + FADH2  (cytosol)
   Genes: ctes:O987_26515

6. Glutaryl-CoA:(acceptor) 2,3-oxidoreductase (decarboxylating), EC 1.3.99.7
   Glutaryl-CoA + FAD + H+ <=> CO2 + Crotonyl-CoA + FADH2  (cytosol)
   Genes: sscu:CEP64_00190

7. Probable Enoyl-Coa Hydratase/Isomerase, EC 4.2.1.-, 4.2.1.17, 4.2.1.55
   H2O + Crotonyl-CoA <=> (S)-3-Hydroxybutyryl-CoA  (cytosol)
   Genes: sscu:CEP64_07780 or dex:HWD60_13890

8. Lauroyl-CoA:(acceptor) 2,3-oxidoreductase, EC 1.3.3.6, 1.3.99.-, 1.3.99.13
   (2E)-Dodecenoyl-CoA + FADH2 => Lauroyl-CoA + FAD  (cytosol)
   Genes: ctes:O987_26515

9. Octanoyl-CoA:oxygen 2-oxidoreductase, EC 1.3.3.6, 1.3.99.-, 1.3.99.13
   (2E)-Octenoyl-CoA + FADH2 => Octanoyl-CoA + FAD  (cytosol)
   Genes: ctes:O987_26515

10. Decanoyl-CoA:(acceptor) 2,3-oxidoreductase, EC 1.3.3.6, 1.3.99.-, 1.3.99.13
   (2E)-Decenoyl-CoA + FADH2 => Decanoyl-CoA + FAD  (cytosol)
   Genes: ctes:O987_26515

Subsystem: Fatty Acid Degradation